EMBL GEMs Legionella worsleiensis ATCC 49508: Valine, leucine, and isoleucine metabolism
Organism: Legionella worsleiensis ATCC 49508
13 reactions and 5 genes.
The model file names no subsystems; reactions are grouped by the subsystem or pathway that their identifiers have in BiGG, VMH, KEGG or MetaCyc, so a group may be only a fragment of its pathway.

1. 3-hydroxyisobutyryl-CoA hydrolase, EC 3.1.2.4
   H2O + (S)-3-Hydroxyisobutyryl-CoA → CoA + H+ + 3-Hydroxy-2-methylpropanoate  (cytosol)

2. 3-hydroxyisobutyrate dehydrogenase, EC 1.1.1.35
   NAD+ + 3-Hydroxy-2-methylpropanoate → H+ + NADH + (S)-Methylmalonate semialdehyde  (cytosol)
   Genes: WP_058492403.1

3. Acetolactate synthase, EC 2.2.1.6
   H+ + 2 Pyruvate → (S)-2-Acetolactate + CO2  (cytosol)
   Genes: WP_058493842.1

4. Acyl CoA dehydrogenase  isobutyryl CoA, EC 1.3.99.2
   O2 + 2 Isobutyryl-CoA → 2 H2O + 2 2-Methylprop-2-enoyl-CoA  (cytosol)

5. L-threonine deaminase, EC 4.3.1.19
   L-Threonine → 2-Oxobutanoate + Ammonium  (cytosol)
   Genes: WP_058492504.1

6. 2-aceto-2-hydroxybutanoate synthase, EC 2.2.1.6
   2-Oxobutanoate + H+ + Pyruvate → (S)-2-Aceto-2-hydroxybutanoate + CO2  (cytosol)
   Genes: WP_058493842.1

7. Ketol-acid reductoisomerase (2-Acetolactate), EC 1.1.1.86
   (S)-2-Aceto-2-hydroxybutanoate + H+ + NADPH ⇌ (R)-2,3-Dihydroxy-3-methylpentanoate + NADP+  (cytosol)

8. Valine dehydrogenase, EC 1.4.1.23, 1.4.1.9
   H2O + NAD+ + L-Valine ⇌ 3-Methyl-2-oxobutanoate + H+ + NADH + Ammonium  (cytosol)
   Genes: WP_058492760.1

9. Valine transaminase, EC 2.6.1.6
   2-Oxoglutarate + L-Valine ⇌ 3-Methyl-2-oxobutanoate + L-Glutamate  (cytosol)
   Genes: WP_058493419.1

10. Isoleucine transaminase, EC 2.6.1.42
   2-Oxoglutarate + L-Isoleucine ⇌ (S)-3-Methyl-2-oxopentanoate + L-Glutamate  (cytosol)
   Genes: WP_058493419.1

11. Leucine transaminase, EC 2.6.1.67
   2-Oxoglutarate + L-Leucine ⇌ 4-Methyl-2-oxopentanoate + L-Glutamate  (cytosol)
   Genes: WP_058493419.1

12. Leucine transaminase (irreversible), EC 2.6.1.67
   4-Methyl-2-oxopentanoate + L-Glutamate → 2-Oxoglutarate + L-Leucine  (cytosol)
   Genes: WP_058493419.1

13. L leucine dehydrogenase, EC 1.4.1.9
   H2O + L-Leucine + NAD+ ⇌ 4-Methyl-2-oxopentanoate + H+ + NADH + Ammonium  (cytosol)
   Genes: WP_058492760.1

Genes: WP_058493842.1, WP_058492403.1, WP_058493419.1, WP_058492760.1, WP_058492504.1